MapMan bin: Lipid metabolism > fatty acid biosynthesis > plastidial fatty acid synthase (ptFAS) system > ketoacyl-ACP synthase (ptKAS) activities > ketoacyl-ACP synthase II
Species: Arabidopsis thaliana
Database: MapMan bin assignment (PLAZA 5.0)
Identifier: 5.1.4.2.2
Parent bin: Lipid metabolism > fatty acid biosynthesis > plastidial fatty acid synthase (ptFAS) system > ketoacyl-ACP synthase (ptKAS) activities

Genes assigned to this bin (1):
- FAB1 (fatty acid biosynthesis 1)
